One subsystem of EMBL GEMs Halomonas daqiaonensis CGMCC 1 9150, a genome-scale metabolic model of Halomonas daqiaonensis CGMCC 1 9150: 12 reactions and 17 genes.
The model file names no subsystems; reactions are grouped by the subsystem or pathway that their identifiers have in BiGG, VMH, KEGG or MetaCyc, so a group may be only a fragment of its pathway.

1. Aspartate-semialdehyde dehydrogenase, EC 1.2.1.11
   L-Aspartate 4-semialdehyde + NADP+ + Phosphate ⇌ 4-Phospho-L-aspartate + H+ + NADPH  (cytosol)
   Genes: WP_089710174.1

2. Aspartate kinase, EC 2.7.2.4
   L-Aspartate + ATP ⇌ 4-Phospho-L-aspartate + ADP  (cytosol)
   Genes: WP_089712666.1 or WP_089713830.1

3. L-allo-threonine dehydrogenase, EC 1.1.1.381
   L-Allo-threonine + NADP+ ⇌ L-2-Amino-3-oxobutanoate + H+ + NADPH  (cytosol)
   Genes: WP_089714570.1 or WP_089715363.1

4. Dihydrodipicolinate synthase
   L-Aspartate 4-semialdehyde + Pyruvate → 2,3-Dihydrodipicolinate + H+ + 2 H2O  (cytosol)
   Genes: WP_089712103.1 or WP_089714947.1

5. Dihydrodipicolinate reductase (NADPH), EC 1.3.1.26
   2,3-Dihydrodipicolinate + H+ + NADPH → NADP+ + 2,3,4,5-Tetrahydrodipicolinate  (cytosol)
   Genes: WP_089715224.1

6. Tetrahydrodipicolinate succinylase, EC 2.3.1.117
   H2O + Succinyl-CoA + 2,3,4,5-Tetrahydrodipicolinate → CoA + N-Succinyl-2-L-amino-6-oxoheptanedioate  (cytosol)
   Genes: WP_089712794.1

7. Succinyldiaminopimelate transaminase, EC 2.6.1.17
   2-Oxoglutarate + N-Succinyl-LL-2,6-diaminoheptanedioate ⇌ L-Glutamate + N-Succinyl-2-L-amino-6-oxoheptanedioate  (cytosol)
   Genes: WP_089712790.1 or WP_089713331.1

8. Homoserine kinase, EC 2.7.1.39
   ATP + L-Homoserine → ADP + H+ + O-Phospho-L-homoserine  (cytosol)
   Genes: WP_089713495.1

9. Threonine synthase, EC 4.2.3.1
   H2O + O-Phospho-L-homoserine → Phosphate + L-Threonine  (cytosol)
   Genes: WP_089712858.1

10. Succinyl-diaminopimelate desuccinylase, EC 3.5.1.18
   H2O + N-Succinyl-LL-2,6-diaminoheptanedioate → LL-2,6-Diaminoheptanedioate + Succinate  (cytosol)
   Genes: WP_089712796.1

11. Diaminopimelate epimerase, EC 5.1.1.7
   LL-2,6-Diaminoheptanedioate ⇌ Meso-2,6-Diaminoheptanedioate  (cytosol)
   Genes: WP_089713800.1

12. Diaminopimelate decarboxylase, EC 4.1.1.20
   Meso-2,6-Diaminoheptanedioate + H+ → CO2 + L-Lysine  (cytosol)
   Genes: WP_089710207.1 or WP_089713801.1

Genes: WP_089710174.1, WP_089712666.1, WP_089713830.1, WP_089714570.1, WP_089715363.1, WP_089710207.1, WP_089713801.1, WP_089713800.1, WP_089715224.1, WP_089712103.1, WP_089714947.1, WP_089713495.1, WP_089712796.1, WP_089712790.1, WP_089713331.1, WP_089712794.1, WP_089712858.1

Subsystem: Threonine and Lysine Metabolism